NAD(+) biosynthesis in Pyricularia oryzae 70-15

Class: Cofactor biosynthesis. Proteins placed by automatic annotation (unreviewed entries).

Sub-pathway: NAD(+) from nicotinamide D-ribonucleotide
Step 1 of 1: nicotinamide-nucleotide adenylyltransferase (EC 2.7.7.1). Genes: MGG_06214 (G4N0G1)
  beta-nicotinamide D-ribonucleotide + ATP + H(+) = diphosphate + NAD(+) [RHEA:21360]

Sub-pathway: nicotinate D-ribonucleotide from nicotinate
Step 1 of 1: nicotinate phosphoribosyltransferase (EC 6.3.4.21). Genes: MGG_13497 (G4N743)
  5-phospho-alpha-D-ribose 1-diphosphate + nicotinate + ATP + H2O = nicotinate beta-D-ribonucleotide + ADP + phosphate + diphosphate [RHEA:36163]

Sub-pathway: quinolinate from L-kynurenine
Step 1 of 3: kynurenine 3-monooxygenase (EC 1.14.13.9). Genes: BNA4 (MGG_00805, G4NEB2)
  L-kynurenine + NADPH + O2 + H(+) = 3-hydroxy-L-kynurenine + NADP(+) + H2O [RHEA:20545]

Sub-pathway: nicotinate D-ribonucleotide from quinolinate
Step 1 of 1: nicotinate-nucleotide diphosphorylase (carboxylating) (EC 2.4.2.19). Genes: MGG_03028 (G4NKT8)
  nicotinate beta-D-ribonucleotide + CO2 + diphosphate = quinolinate + 5-phospho-alpha-D-ribose 1-diphosphate + 2 H(+) [RHEA:12733]

Sub-pathway: deamido-NAD(+) from nicotinate D-ribonucleotide
Step 1 of 1: nicotinate-nucleotide adenylyltransferase (EC 2.7.7.18); nicotinamide-nucleotide adenylyltransferase (EC 2.7.7.1). Genes: MGG_01290 (G4MY75)
  nicotinate beta-D-ribonucleotide + ATP + H(+) = deamido-NAD(+) + diphosphate [RHEA:22860]
  beta-nicotinamide D-ribonucleotide + ATP + H(+) = diphosphate + NAD(+) [RHEA:21360]

Sub-pathway: NAD(+) from deamido-NAD(+) (L-Gln route)
Step 1 of 1: NAD(+) synthase (glutamine-hydrolyzing) (EC 6.3.5.1). Genes: MGG_14907 (G4NF97)
  deamido-NAD(+) + L-glutamine + ATP + H2O = L-glutamate + AMP + diphosphate + NAD(+) + H(+) [RHEA:24384]
